Organism: Empedobacter tilapiae. Proteins placed by automatic annotation (unreviewed entries).

Sub-pathway: CoA from (R)-pantothenate
Step 1 of 5: pantothenate kinase (EC 2.7.1.33). Genes: coaX (E4J94_09985, A0A4Z1B6M5)
  (R)-pantothenate + ATP = (R)-4'-phosphopantothenate + ADP + H(+) [RHEA:16373]
Step 3 of 5: phosphopantothenoylcysteine decarboxylase (EC 4.1.1.36); phosphopantothenate--cysteine ligase (CTP) (EC 6.3.2.5). Genes: coaBC (E4J94_10995, A0A4Z1BNF1)
  N-[(R)-4-phosphopantothenoyl]-L-cysteine + H(+) = (R)-4'-phosphopantetheine + CO2 [RHEA:16793]
  (R)-4'-phosphopantothenate + L-cysteine + CTP = N-[(R)-4-phosphopantothenoyl]-L-cysteine + CMP + diphosphate + H(+) [RHEA:19397]
Step 4 of 5: pantetheine-phosphate adenylyltransferase (EC 2.7.7.3). Genes: coaD (E4J94_00315, A0A4Z1BVC0)
  (R)-4'-phosphopantetheine + ATP + H(+) = 3'-dephospho-CoA + diphosphate [RHEA:19801]
Step 5 of 5: dephospho-CoA kinase (EC 2.7.1.24). Genes: coaE (E4J94_08050, A0A4Z1BQK4)
  3'-dephospho-CoA + ATP = ADP + CoA + H(+) [RHEA:18245]

Pathway: coenzyme A biosynthesis (cofactor biosynthesis) in Empedobacter tilapiae.
